Biosynthesis of unsaturated fatty acids - Saccharothrix espanaensis
KEGG pathway sesp01040
Organism: Saccharothrix espanaensis (Prokaryotes > Bacteria > Actinomycetota > Saccharothrix)
The steps and any description are KEGG's general ones. This genome's genes are matched to them by orthology.
Class: Metabolism > Lipid metabolism

Reactions
- (6Z,9Z,12Z,15Z,18Z,21Z)-Tetracosahexaenoyl-CoA => (2E,6Z,9Z,12Z,15Z,18Z,21Z)-Tetracosaheptaenoyl-CoA. (6Z,9Z,12Z,15Z,18Z,21Z)-Tetracosahexaenoyl-CoA + Oxygen <=> (2E,6Z,9Z,12Z,15Z,18Z,21Z)-Tetracosaheptaenoyl-CoA + Hydrogen peroxide (R07934, EC 1.3.3.6). Catalysed by acyl-CoA oxidase: BN6_30630.
- (6Z,9Z,12Z,15Z,18Z)-Tetracosapentaenoyl-CoA => (2E,6Z,9Z,12Z,15Z,18Z)-Tetracosahexaenoyl-CoA. (6Z,9Z,12Z,15Z,18Z)-Tetracosapentaenoyl-CoA + Oxygen <=> (2E,6Z,9Z,12Z,15Z,18Z)-Tetracosahexaenoyl-CoA + Hydrogen peroxide (R07950, EC 1.3.3.6). Catalysed by acyl-CoA oxidase: BN6_30630.
- Palmitoyl-CoA => Hexadecanoic acid. Palmitoyl-CoA + H2O <=> CoA + Hexadecanoic acid (R01274, EC 3.1.2.20). Catalysed by acyl-CoA thioesterase II: tesB (BN6_68210).
- Stearoyl-CoA => Oleoyl-CoA. Stearoyl-CoA + 2 Ferrocytochrome b5 + Oxygen + 2 H+ <=> Oleoyl-CoA + 2 Ferricytochrome b5 + 2 H2O (R02222, EC 1.14.19.1). Catalysed by stearoyl-CoA desaturase (Delta-9 desaturase): BN6_07180, BN6_58230.
- Palmitoyl-CoA => Palmitoleoyl-CoA. Palmitoyl-CoA + 2 Ferrocytochrome b5 + Oxygen + 2 H+ <=> Palmitoleoyl-CoA + 2 Ferricytochrome b5 + 2 H2O (R12173, EC 1.14.19.1). Catalysed by stearoyl-CoA desaturase (Delta-9 desaturase): BN6_07180, BN6_58230.
